Organism: Neoroseomonas marina. Proteins placed by automatic annotation (unreviewed entries).

Sub-pathway: phenylpyruvate from prephenate
Step 1 of 1: prephenate dehydratase (EC 4.2.1.51). Genes: GWK16_13100 (A0A848EDU2)
  prephenate + H(+) = 3-phenylpyruvate + CO2 + H2O [RHEA:21648]

Pathway: L-phenylalanine biosynthesis (amino-acid biosynthesis) in Neoroseomonas marina.
